Protein lipoylation via endogenous pathway in Blastomyces silverae

Class: Protein modification. Proteins placed by automatic annotation (unreviewed entries).

Sub-pathway: protein N(6)-(lipoyl)lysine from octanoyl-[acyl-carrier-protein]
Step 1 of 2: lipoyl(octanoyl) transferase (EC 2.3.1.181). Genes: EMPG_11956 (A0A0H1BP08)
  octanoyl-[ACP] + L-lysyl-[protein] = N(6)-octanoyl-L-lysyl-[protein] + holo-[ACP] + H(+) [RHEA:17665]
Step 2 of 2: lipoyl synthase (EC 2.8.1.8). Genes: EMPG_11388 (A0A0H1BQQ0)
  [[Fe-S] cluster scaffold protein carrying a second [4Fe-4S](2+) cluster] + N(6)-octanoyl-L-lysyl-[protein] + 2 oxidized [2Fe-2S]-[ferredoxin] + 2 S-adenosyl-L-methionine + 4 H(+) = [[Fe-S] cluster scaffold protein] + N(6)-[(R)-dihydrolipoyl]-L-lysyl-[protein] + 4 Fe(3+) + 2 hydrogen sulfide + 2 5'-deoxyadenosine + 2 L-methionine + 2 reduced [2Fe-2S]-[ferredoxin] [RHEA:16585]
